Organism: Homo sapiens
Evidence: text mining, prediction, high-throughput screens or automatic expansion of pathway diagrams; not curated as such by hand

Text-mined or predicted regulation:
1. Transcription factors without a cited paper, each regulates transcription of [this gene product]: CTCF, E2F6, EP300, HDAC2, HEY1, MAX, RAD21, YY1 [ENCODE-distal]; E2F1 [ARACNe-GTEx, ENCODE-proximal, PAZAR, DoRothEA confidence D]; E2F4, ETS1 [PAZAR, DoRothEA confidence D]; EGR1 [ENCODE-distal, ENCODE-proximal, PAZAR, DoRothEA confidence D]; SIX5 [ReMap, DoRothEA confidence D]

Target: RNASEH2A
Identifier: O75792
Protein name: Ribonuclease H2 subunit A